Chorismate biosynthesis in Novosphingobium sediminis

Class: Metabolic intermediate biosynthesis. Proteins placed by automatic annotation (unreviewed entries).

Sub-pathway: chorismate from D-erythrose 4-phosphate and phosphoenolpyruvate
Step 2 of 7: 3-dehydroquinate synthase (EC 4.2.3.4). Genes: aroB (NSE01_02250, A0A512AFG4)
  7-phospho-2-dehydro-3-deoxy-D-arabino-heptonate = 3-dehydroquinate + phosphate [RHEA:21968]
Step 3 of 7: 3-dehydroquinate dehydratase (EC 4.2.1.10). Genes: aroQ (NSE01_24750, A0A512ALP9)
  3-dehydroquinate = 3-dehydroshikimate + H2O [RHEA:21096]
Step 4 of 7: shikimate dehydrogenase (NADP(+)) (EC 1.1.1.25). Genes: aroE (NSE01_19730, A0A512AKD6)
  shikimate + NADP(+) = 3-dehydroshikimate + NADPH + H(+) [RHEA:17737]
Step 5 of 7: shikimate kinase (EC 2.7.1.71). Genes: aroK (NSE01_02260, A0A512AFB1)
  shikimate + ATP = 3-phosphoshikimate + ADP + H(+) [RHEA:13121]
Step 6 of 7: 3-phosphoshikimate 1-carboxyvinyltransferase (EC 2.5.1.19). Genes: aroA (NSE01_32260, A0A512ANX0)
  3-phosphoshikimate + phosphoenolpyruvate = 5-O-(1-carboxyvinyl)-3-phosphoshikimate + phosphate [RHEA:21256]
Step 7 of 7: chorismate synthase (EC 4.2.3.5). Genes: aroC (NSE01_21690, A0A512AL06)
  5-O-(1-carboxyvinyl)-3-phosphoshikimate = chorismate + phosphate [RHEA:21020]
